Guanine degradation in Deinococcus xianganensis

Class: Purine metabolism. Proteins placed by automatic annotation (unreviewed entries).

Sub-pathway: xanthine from guanine
Step 1 of 1: guanine deaminase (EC 3.5.4.3). Genes: guaD (GLX28_03455, A0A6I4YFU7)
  guanine + H2O + H(+) = xanthine + NH4(+) [RHEA:14665]
